Organism: Chytriomyces confervae. Proteins placed by automatic annotation (unreviewed entries).

Sub-pathway: glutathione from L-cysteine and L-glutamate
Step 1 of 2: glutamate--cysteine ligase (EC 6.3.2.2). Genes: GSH1 (CcCBS67573_g03408, A0A507FJT5)
  L-cysteine + L-glutamate + ATP = gamma-L-glutamyl-L-cysteine + ADP + phosphate + H(+) [RHEA:13285]
Step 2 of 2: glutathione synthase (EC 6.3.2.3). Genes: GSH2 (CcCBS67573_g01265, A0A507FQ77)
  gamma-L-glutamyl-L-cysteine + glycine + ATP = glutathione + ADP + phosphate + H(+) [RHEA:13557]

Pathway: glutathione biosynthesis (sulfur metabolism) in Chytriomyces confervae.
